# Glutathione metabolism - Candidatus Steffania adelgidicola
KEGG pathway sade00480
Organism: Candidatus Steffania adelgidicola (Prokaryotes > Bacteria > other Gammaproteobacteria > Steffania)
Projected from a reference pathway through KEGG orthologs, so not all of it need apply to this organism.
Only part of this genome's gene assignments is listed here.
Class: Metabolism > Metabolism of other amino acids

Glutathione biosynthesis, glutamate => glutathione (module M00118, complete in this genome):
(1) L-Glutamate => gamma-L-Glutamyl-L-cysteine. ATP + L-Glutamate + L-Cysteine <=> ADP + Orthophosphate + gamma-L-Glutamyl-L-cysteine (R00894, EC 6.3.2.2). Catalysed by glutamate---cysteine ligase: gshA (GFK82_00447).
(2) gamma-L-Glutamyl-L-cysteine => Glutathione. ATP + gamma-L-Glutamyl-L-cysteine + Glycine <=> ADP + Orthophosphate + Glutathione (R00497, EC 6.3.2.3). Catalysed by glutathione synthase: gshB (GFK82_00218).

Further reactions:
* Cys-Gly => Glycine + L-Cysteine. Cys-Gly + H2O <=> L-Cysteine + Glycine (R00899, EC 3.4.11.1). Catalysed by leucyl aminopeptidase: pepA (GFK82_00241).
* R-S-Cysteinylglycine => S-Substituted L-cysteine + Glycine. R-S-Cysteinylglycine + H2O <=> S-Substituted L-cysteine + Glycine (R04951, EC 3.4.11.1). Catalysed by leucyl aminopeptidase: pepA.
* NADP+ => NADPH. Isocitrate + NADP+ <=> 2-Oxoglutarate + CO2 + NADPH + H+ (R00267, EC 1.1.1.42). Catalysed by isocitrate dehydrogenase: icd (GFK82_00093).
* NADP+ => NADPH. 6-Phospho-D-gluconate + NADP+ <=> D-Ribulose 5-phosphate + CO2 + NADPH + H+ (R01528, EC 1.1.1.44). Catalysed by 6-phosphogluconate dehydrogenase: gnd (GFK82_00684).
* NADP+ => NADPH. beta-D-Glucose 6-phosphate + NADP+ <=> D-Glucono-1,5-lactone 6-phosphate + NADPH + H+ (R02736, EC 1.1.1.363, 1.1.1.49). Catalysed by glucose-6-phosphate 1-dehydrogenase: zwf (GFK82_00417).

Modules complete in this genome:
* Glutathione biosynthesis, glutamate => glutathione (M00118)
